Taurine biosynthesis in Aleadryas rufinucha

Class: Organosulfur biosynthesis. Proteins placed by automatic annotation (unreviewed entries).

Sub-pathway: hypotaurine from L-cysteine
Step 1 of 2: cysteine dioxygenase (EC 1.13.11.20). Genes: Cdo1 (ALERUF_R05059, A0A7K8HI53)
  L-cysteine + O2 = 3-sulfino-L-alanine + H(+) [RHEA:20441]
